Pyrimidine biosynthesis in Ruegeria pomeroyi DSS-3

Genome GCF_000011965.2 (Alphaproteobacteria); 10 of 10 orthologous groups present.

- PyrB, Asparta (COG0540; Hte carbamoyltransferase, catalytic subunit): SPO_RS01455 (WP_011046048.1, 311 aa)
- PyrC, Dihydroorotase (COG0418; EC 3.5.2.3): SPO_RS13460 (WP_011048355.1, 346 aa)
- AllB, Dihydroorotase (COG0044; EC 3.5.2.3): SPO_RS01440 (WP_011046045.1, 429 aa), SPO_RS09070 (WP_011047516.1, 484 aa)
- PyrD, Dihydroorotate dehydrogenase (COG0167; EC 1.3.5.2): SPO_RS09040 (WP_011047510.1, 434 aa), SPO_RS14750 (WP_044028594.1, 352 aa)
- PyrE, Orotate phosphoribosyltransferase (COG0461; EC 2.4.2.10): SPO_RS13465 (WP_011048356.1, 225 aa)
- PyrF, Orotidine-5'-phosphate decarboxylase (COG0284; EC 4.1.1.23): SPO_RS16600 (WP_011048962.1, 244 aa)
- Adk, Adenylate kinase (COG0563; EC 2.7.4.3): SPO_RS02560 (WP_011046266.1, 213 aa), SPO_RS09220 (WP_030003208.1, 227 aa), SPO_RS19840 (WP_011241797.1, 170 aa)
- PyrH, Uridylate kinase (COG0528; EC 2.7.4.22): SPO_RS08445 (WP_011047397.1, 251 aa)
- Ndk, Nucleoside diphosphate kinase (COG0105; EC 2.7.4.6): SPO_RS12415 (WP_011048153.1, 140 aa)
- PyrG, CTP synthase (UTP-ammonia lyase) (COG0504; EC 6.3.4.2): SPO_RS06690 (WP_011047051.1, 547 aa)
